Organism: Hoylesella shahii DSM 15611 = JCM 12083. Proteins placed by automatic annotation (unreviewed entries).

Other members. Genes: efp (EJ73_00834, A0A318HXI6)

Pathway: polypeptide chain elongation (protein biosynthesis) in Hoylesella shahii DSM 15611 = JCM 12083.
